# Cell cycle organisation > mitosis and meiosis > chromatin condensation > condensin I/II complex > component CAP-C/SMC4

Organism: Helianthus annuus
Source: MapMan bin assignment (PLAZA 5.0)

Genes assigned to this bin (1):
- HanXRQChr15g0473961

Identifier: 13.3.1.1.1
Parent bin: Cell cycle organisation > mitosis and meiosis > chromatin condensation > condensin I/II complex
